# Arginine biosynthesis - Coxiella mudrowiae
KEGG pathway cey00220
Organism: Coxiella mudrowiae (Prokaryotes > Bacteria > other Gammaproteobacteria > Coxiella)
Genes are placed on KEGG's reference pathway by orthology. The organism may not use every step.
Class: Metabolism > Amino acid metabolism

## Reactions
  L-Glutamine => Carbamoyl phosphate. 2 ATP + L-Glutamine + HCO3- + H2O <=> 2 ADP + Orthophosphate + L-Glutamate + Carbamoyl phosphate (R00575, EC 6.3.5.5). Catalysed by carbamoyl-phosphate synthase large subunit: carB (CleRT_11810); carbamoyl-phosphate synthase small subunit: carA (CleRT_11820).
  L-Glutamate <=> Ammonia. L-Glutamate + NAD+ + H2O <=> 2-Oxoglutarate + Ammonia + NADH + H+ (R00243, EC 1.4.1.2). Catalysed by glutamate dehydrogenase: CleRT_08140.
  L-Glutamine => Ammonia. L-Glutamine + H2O <=> L-Glutamate + Ammonia (R00256, EC 6.3.5.5). Catalysed by carbamoyl-phosphate synthase large subunit: carB; carbamoyl-phosphate synthase small subunit: carA.
  2-Oxoglutarate => L-Glutamate. L-Aspartate + 2-Oxoglutarate <=> Oxaloacetate + L-Glutamate (R00355, EC 2.6.1.1). Catalysed by aspartate aminotransferase: aspC (CleRT_07390).
